Organism: Oryza sativa Japonica Group
Source: PlantRegMap (part 2 of 9)

Genes with the motif in their promoter, continued:
LOC_Os01g71100 LOC_Os01g71180 LOC_Os01g71262 LOC_Os01g71360 LOC_Os01g71370 LOC_Os01g71460 LOC_Os01g71490 LOC_Os01g71540 LOC_Os01g71590 LOC_Os01g71620 LOC_Os01g71624 LOC_Os01g71650 LOC_Os01g71840 LOC_Os01g71880 LOC_Os01g71940 LOC_Os01g71980 LOC_Os01g72049 LOC_Os01g72090 LOC_Os01g72200 LOC_Os01g72205 LOC_Os01g72210 LOC_Os01g72220 LOC_Os01g72270 LOC_Os01g72310 LOC_Os01g72340
LOC_Os01g72350 LOC_Os01g72380 LOC_Os01g72590 LOC_Os01g72660 LOC_Os01g72700 LOC_Os01g72710 LOC_Os01g72720 LOC_Os01g72780 LOC_Os01g72820 LOC_Os01g72870 LOC_Os01g72880 LOC_Os01g72890 LOC_Os01g72920 LOC_Os01g72930 LOC_Os01g72940 LOC_Os01g72980 LOC_Os01g73040 LOC_Os01g73060 LOC_Os01g73070 LOC_Os01g73100 LOC_Os01g73110 LOC_Os01g73120 LOC_Os01g73160 LOC_Os01g73180 LOC_Os01g73210
LOC_Os01g73220 LOC_Os01g73230 LOC_Os01g73234 LOC_Os01g73260 LOC_Os01g73280 LOC_Os01g73310 LOC_Os01g73332 LOC_Os01g73440 LOC_Os01g73450 LOC_Os01g73480 LOC_Os01g73514 LOC_Os01g73540 LOC_Os01g73550 LOC_Os01g73570 LOC_Os01g73590 LOC_Os01g73710 LOC_Os01g73740 LOC_Os01g73750 LOC_Os01g73790 LOC_Os01g73800 LOC_Os01g73810 LOC_Os01g73840 LOC_Os01g73850 LOC_Os01g73950 LOC_Os01g73970
LOC_Os01g73990 LOC_Os01g74130 LOC_Os01g74170 LOC_Os01g74180 LOC_Os01g74280 LOC_Os01g74310 LOC_Os01g74330 LOC_Os01g74350 LOC_Os01g74360 LOC_Os01g74500 LOC_Os01g74540 LOC_Os01g74550 LOC_Os01g74610 LOC_Os01g74620 LOC_Os01g74630 LOC_Os01g74640 LOC_Os02g01020 LOC_Os02g01040 LOC_Os02g01080 LOC_Os02g01160 LOC_Os02g01230 LOC_Os02g01250 LOC_Os02g01332 LOC_Os02g01355 LOC_Os02g01365
LOC_Os02g01380 LOC_Os02g01440 LOC_Os02g01470 LOC_Os02g01480 LOC_Os02g01580 LOC_Os02g01610 LOC_Os02g01630 LOC_Os02g01640 LOC_Os02g01660 LOC_Os02g01670 LOC_Os02g01690 LOC_Os02g01720 LOC_Os02g01740 LOC_Os02g01760 LOC_Os02g01765 LOC_Os02g01810 LOC_Os02g01830 LOC_Os02g01840 LOC_Os02g01850 LOC_Os02g01890 LOC_Os02g01900 LOC_Os02g01910 LOC_Os02g01920 LOC_Os02g01930 LOC_Os02g01940
LOC_Os02g01970 LOC_Os02g01990 LOC_Os02g02030 LOC_Os02g02070 LOC_Os02g02100 LOC_Os02g02110 LOC_Os02g02130 LOC_Os02g02180 LOC_Os02g02240 LOC_Os02g02275 LOC_Os02g02290 LOC_Os02g02330 LOC_Os02g02350 LOC_Os02g02360 LOC_Os02g02390 LOC_Os02g02424 LOC_Os02g02510 LOC_Os02g02520 LOC_Os02g02570 LOC_Os02g02600 LOC_Os02g02640 LOC_Os02g02730 LOC_Os02g02740 LOC_Os02g02770 LOC_Os02g02790
LOC_Os02g02810 LOC_Os02g02850 LOC_Os02g02860 LOC_Os02g02900 LOC_Os02g02920 LOC_Os02g02950 LOC_Os02g02990 LOC_Os02g03000 LOC_Os02g03030 LOC_Os02g03090 LOC_Os02g03140 LOC_Os02g03150 LOC_Os02g03180 LOC_Os02g03190 LOC_Os02g03230 LOC_Os02g03250 LOC_Os02g03260 LOC_Os02g03310 LOC_Os02g03330 LOC_Os02g03340 LOC_Os02g03370 LOC_Os02g03390 LOC_Os02g03420 LOC_Os02g03460 LOC_Os02g03530
LOC_Os02g03540 LOC_Os02g03560 LOC_Os02g03575 LOC_Os02g03590 LOC_Os02g03600 LOC_Os02g03690 LOC_Os02g03700 LOC_Os02g03720 LOC_Os02g03810 LOC_Os02g03820 LOC_Os02g03870 LOC_Os02g03880 LOC_Os02g03890 LOC_Os02g03910 LOC_Os02g03920 LOC_Os02g03930 LOC_Os02g04030 LOC_Os02g04160 LOC_Os02g04180 LOC_Os02g04240 LOC_Os02g04260 LOC_Os02g04270 LOC_Os02g04290 LOC_Os02g04300 LOC_Os02g04360
LOC_Os02g04390 LOC_Os02g04410 LOC_Os02g04420 LOC_Os02g04430 LOC_Os02g04460 LOC_Os02g04490 LOC_Os02g04550 LOC_Os02g04560 LOC_Os02g04600 LOC_Os02g04690 LOC_Os02g04700 LOC_Os02g04710 LOC_Os02g04725 LOC_Os02g04730 LOC_Os02g04740 LOC_Os02g04750 LOC_Os02g04800 LOC_Os02g04810 LOC_Os02g04850 LOC_Os02g04860 LOC_Os02g04890 LOC_Os02g04900 LOC_Os02g04945 LOC_Os02g04970 LOC_Os02g04980
LOC_Os02g05020 LOC_Os02g05040 LOC_Os02g05050 LOC_Os02g05070 LOC_Os02g05090 LOC_Os02g05120 LOC_Os02g05130 LOC_Os02g05170 LOC_Os02g05199 LOC_Os02g05280 LOC_Os02g05300 LOC_Os02g05310 LOC_Os02g05320 LOC_Os02g05340 LOC_Os02g05360 LOC_Os02g05365 LOC_Os02g05390 LOC_Os02g05400 LOC_Os02g05410 LOC_Os02g05420 LOC_Os02g05430 LOC_Os02g05440 LOC_Os02g05480 LOC_Os02g05520 LOC_Os02g05610
LOC_Os02g05620 LOC_Os02g05640 LOC_Os02g05692 LOC_Os02g05720 LOC_Os02g05730 LOC_Os02g05770 LOC_Os02g05790 LOC_Os02g05800 LOC_Os02g05810 LOC_Os02g05860 LOC_Os02g05880 LOC_Os02g06130 LOC_Os02g06140 LOC_Os02g06300 LOC_Os02g06320 LOC_Os02g06330 LOC_Os02g06340 LOC_Os02g06350 LOC_Os02g06400 LOC_Os02g06410 LOC_Os02g06420 LOC_Os02g06440 LOC_Os02g06460 LOC_Os02g06510 LOC_Os02g06540
LOC_Os02g06560 LOC_Os02g06570 LOC_Os02g06580 LOC_Os02g06700 LOC_Os02g06770 LOC_Os02g06810 LOC_Os02g06830 LOC_Os02g06850 LOC_Os02g06860 LOC_Os02g06870 LOC_Os02g06880 LOC_Os02g06910 LOC_Os02g06970 LOC_Os02g06980 LOC_Os02g06990 LOC_Os02g07040 LOC_Os02g07070 LOC_Os02g07090 LOC_Os02g07110 LOC_Os02g07120 LOC_Os02g07140 LOC_Os02g07180 LOC_Os02g07190 LOC_Os02g07240 LOC_Os02g07250
LOC_Os02g07320 LOC_Os02g07340 LOC_Os02g07350 LOC_Os02g07390 LOC_Os02g07420 LOC_Os02g07450 LOC_Os02g07460 LOC_Os02g07490 LOC_Os02g07530 LOC_Os02g07630 LOC_Os02g07670 LOC_Os02g07690 LOC_Os02g07740 LOC_Os02g07770 LOC_Os02g07800 LOC_Os02g07810 LOC_Os02g07850 LOC_Os02g07890 LOC_Os02g07920 LOC_Os02g07970 LOC_Os02g08000 LOC_Os02g08018 LOC_Os02g08030 LOC_Os02g08050 LOC_Os02g08060
LOC_Os02g08070 LOC_Os02g08080 LOC_Os02g08100 LOC_Os02g08120 LOC_Os02g08160 LOC_Os02g08170 LOC_Os02g08180 LOC_Os02g08190 LOC_Os02g08200 LOC_Os02g08300 LOC_Os02g08310 LOC_Os02g08340 LOC_Os02g08350 LOC_Os02g08380 LOC_Os02g08470 LOC_Os02g08510 LOC_Os02g08520 LOC_Os02g08544 LOC_Os02g09080 LOC_Os02g09100 LOC_Os02g09150 LOC_Os02g09230 LOC_Os02g09280 LOC_Os02g09290 LOC_Os02g09310
LOC_Os02g09320 LOC_Os02g09440 LOC_Os02g09510 LOC_Os02g09520 LOC_Os02g09530 LOC_Os02g09540 LOC_Os02g09560 LOC_Os02g09590 LOC_Os02g09660 LOC_Os02g09670 LOC_Os02g09690 LOC_Os02g09710 LOC_Os02g09770 LOC_Os02g09780 LOC_Os02g09810 LOC_Os02g09880 LOC_Os02g09890 LOC_Os02g09900 LOC_Os02g09910 LOC_Os02g09960 LOC_Os02g10000 LOC_Os02g10050 LOC_Os02g10060 LOC_Os02g10090 LOC_Os02g10170
LOC_Os02g10220 LOC_Os02g10240 LOC_Os02g10260 LOC_Os02g10280 LOC_Os02g10300 LOC_Os02g10330 LOC_Os02g10360 LOC_Os02g10370 LOC_Os02g10380 LOC_Os02g10400 LOC_Os02g10430 LOC_Os02g10450 LOC_Os02g10490 LOC_Os02g10520 LOC_Os02g10540 LOC_Os02g10550 LOC_Os02g10630 LOC_Os02g10670 LOC_Os02g10690 LOC_Os02g10710 LOC_Os02g10794 LOC_Os02g10820 LOC_Os02g10930 LOC_Os02g10950 LOC_Os02g10990
LOC_Os02g11020 LOC_Os02g11030 LOC_Os02g11040 LOC_Os02g11070 LOC_Os02g11130 LOC_Os02g11740 LOC_Os02g11760 LOC_Os02g11850 LOC_Os02g11920 LOC_Os02g11940 LOC_Os02g11950 LOC_Os02g12090 LOC_Os02g12100 LOC_Os02g12120 LOC_Os02g12130 LOC_Os02g12220 LOC_Os02g12290 LOC_Os02g12320 LOC_Os02g12330 LOC_Os02g12370 LOC_Os02g12400 LOC_Os02g12410 LOC_Os02g12420 LOC_Os02g12460 LOC_Os02g12490
LOC_Os02g12510 LOC_Os02g12520 LOC_Os02g12560 LOC_Os02g12570 LOC_Os02g12580 LOC_Os02g12600 LOC_Os02g12650 LOC_Os02g12654 LOC_Os02g12670 LOC_Os02g12700 LOC_Os02g12720 LOC_Os02g12794 LOC_Os02g12820 LOC_Os02g12850 LOC_Os02g12860 LOC_Os02g12880 LOC_Os02g12939 LOC_Os02g12950 LOC_Os02g12960 LOC_Os02g13020 LOC_Os02g13130 LOC_Os02g13180 LOC_Os02g13190 LOC_Os02g13270 LOC_Os02g13290
LOC_Os02g13300 LOC_Os02g13320 LOC_Os02g13330 LOC_Os02g13340 LOC_Os02g13390 LOC_Os02g13400 LOC_Os02g13440 LOC_Os02g13460 LOC_Os02g13500 LOC_Os02g13530 LOC_Os02g13560 LOC_Os02g13580 LOC_Os02g13600 LOC_Os02g13650 LOC_Os02g13670 LOC_Os02g13740 LOC_Os02g13760 LOC_Os02g13770 LOC_Os02g13810 LOC_Os02g13860 LOC_Os02g13900 LOC_Os02g13910 LOC_Os02g13960 LOC_Os02g13970 LOC_Os02g13980
LOC_Os02g13990 LOC_Os02g14000 LOC_Os02g14080 LOC_Os02g14120 LOC_Os02g14170 LOC_Os02g14180 LOC_Os02g14230 LOC_Os02g14250 LOC_Os02g14370 LOC_Os02g14380 LOC_Os02g14400 LOC_Os02g14410 LOC_Os02g14420 LOC_Os02g14460 LOC_Os02g14540 LOC_Os02g14570 LOC_Os02g14580 LOC_Os02g14590 LOC_Os02g14610 LOC_Os02g14620 LOC_Os02g14670 LOC_Os02g14710 LOC_Os02g14730 LOC_Os02g14790 LOC_Os02g14800
LOC_Os02g14830 LOC_Os02g14860 LOC_Os02g14890 LOC_Os02g14900 LOC_Os02g14929 LOC_Os02g14980 LOC_Os02g14990 LOC_Os02g15010 LOC_Os02g15040 LOC_Os02g15050 LOC_Os02g15060 LOC_Os02g15080 LOC_Os02g15130 LOC_Os02g15200 LOC_Os02g15220 LOC_Os02g15240 LOC_Os02g15270 LOC_Os02g15310 LOC_Os02g15360 LOC_Os02g15370 LOC_Os02g15480 LOC_Os02g15570 LOC_Os02g15594 LOC_Os02g15610 LOC_Os02g15630
LOC_Os02g15710 LOC_Os02g15760 LOC_Os02g15810 LOC_Os02g15850 LOC_Os02g15860 LOC_Os02g15870 LOC_Os02g15880 LOC_Os02g15885 LOC_Os02g15920 LOC_Os02g15960 LOC_Os02g16080 LOC_Os02g16160 LOC_Os02g16290 LOC_Os02g16340 LOC_Os02g16390 LOC_Os02g16420 LOC_Os02g16460 LOC_Os02g16480 LOC_Os02g16500 LOC_Os02g16510 LOC_Os02g16529 LOC_Os02g16544 LOC_Os02g16550 LOC_Os02g16560 LOC_Os02g16590
LOC_Os02g16600 LOC_Os02g16610 LOC_Os02g16630 LOC_Os02g16640 LOC_Os02g16650 LOC_Os02g16670 LOC_Os02g16709 LOC_Os02g16740 LOC_Os02g16760 LOC_Os02g16790 LOC_Os02g17040 LOC_Os02g17180 LOC_Os02g17200 LOC_Os02g17220 LOC_Os02g17240 LOC_Os02g17250 LOC_Os02g17340 LOC_Os02g17380 LOC_Os02g17400 LOC_Os02g17420 LOC_Os02g17450 LOC_Os02g17460 LOC_Os02g17470 LOC_Os02g17480 LOC_Os02g17520
LOC_Os02g17590 LOC_Os02g17650 LOC_Os02g17700 LOC_Os02g17770 LOC_Os02g17840 LOC_Os02g17850 LOC_Os02g17870 LOC_Os02g17880 LOC_Os02g17900 LOC_Os02g17990 LOC_Os02g18000 LOC_Os02g18050 LOC_Os02g18064 LOC_Os02g18150 LOC_Os02g18160 LOC_Os02g18190 LOC_Os02g18200 LOC_Os02g18220 LOC_Os02g18250 LOC_Os02g18300 LOC_Os02g18310 LOC_Os02g18370 LOC_Os02g18380 LOC_Os02g18390 LOC_Os02g18450
LOC_Os02g18470 LOC_Os02g18480 LOC_Os02g18490 LOC_Os02g18580 LOC_Os02g18612 LOC_Os02g18614 LOC_Os02g18620 LOC_Os02g18630 LOC_Os02g18650 LOC_Os02g18660 LOC_Os02g18700 LOC_Os02g18710 LOC_Os02g18720 LOC_Os02g18780 LOC_Os02g18810 LOC_Os02g18820 LOC_Os02g18850 LOC_Os02g18920 LOC_Os02g18990 LOC_Os02g19020 LOC_Os02g19040 LOC_Os02g19050 LOC_Os02g19070 LOC_Os02g19080 LOC_Os02g19150
LOC_Os02g19170 LOC_Os02g19180 LOC_Os02g19220 LOC_Os02g19280 LOC_Os02g19310 LOC_Os02g19330 LOC_Os02g19410 LOC_Os02g19540 LOC_Os02g19580 LOC_Os02g19720 LOC_Os02g19750 LOC_Os02g19780 LOC_Os02g19850 LOC_Os02g19900 LOC_Os02g19950 LOC_Os02g19960 LOC_Os02g20060 LOC_Os02g20070 LOC_Os02g20120 LOC_Os02g20140 LOC_Os02g20150 LOC_Os02g20160 LOC_Os02g20230 LOC_Os02g20270 LOC_Os02g20430
LOC_Os02g20490 LOC_Os02g20500 LOC_Os02g20530 LOC_Os02g20620 LOC_Os02g20660 LOC_Os02g20729 LOC_Os02g20830 LOC_Os02g20844 LOC_Os02g20870 LOC_Os02g20880 LOC_Os02g20934 LOC_Os02g20970 LOC_Os02g20980 LOC_Os02g20990 LOC_Os02g21040 LOC_Os02g21050 LOC_Os02g21090 LOC_Os02g21130 LOC_Os02g21160 LOC_Os02g21170 LOC_Os02g21280 LOC_Os02g21290 LOC_Os02g21460 LOC_Os02g21490 LOC_Os02g21500
LOC_Os02g21540 LOC_Os02g21580 LOC_Os02g21670 LOC_Os02g21680 LOC_Os02g21685 LOC_Os02g21770 LOC_Os02g21790 LOC_Os02g21860 LOC_Os02g21870 LOC_Os02g21880 LOC_Os02g21990 LOC_Os02g22070 LOC_Os02g22140 LOC_Os02g22200 LOC_Os02g22290 LOC_Os02g22374 LOC_Os02g22410 LOC_Os02g22420 LOC_Os02g22440 LOC_Os02g22460 LOC_Os02g22500 LOC_Os02g22540 LOC_Os02g22560 LOC_Os02g22600 LOC_Os02g22730
LOC_Os02g22800 LOC_Os02g23827 LOC_Os02g23829 LOC_Os02g23930 LOC_Os02g24020 LOC_Os02g24190 LOC_Os02g24205 LOC_Os02g24280 LOC_Os02g24390 LOC_Os02g24480 LOC_Os02g24540 LOC_Os02g24550 LOC_Os02g24642 LOC_Os02g24720 LOC_Os02g24730 LOC_Os02g24750 LOC_Os02g24810 LOC_Os02g24920 LOC_Os02g25030 LOC_Os02g25150 LOC_Os02g25210 LOC_Os02g25370 LOC_Os02g25560 LOC_Os02g25600 LOC_Os02g25610
LOC_Os02g25624 LOC_Os02g25700 LOC_Os02g25750 LOC_Os02g25760 LOC_Os02g25780 LOC_Os02g25910 LOC_Os02g25950 LOC_Os02g26080 LOC_Os02g26100 LOC_Os02g26140 LOC_Os02g26150 LOC_Os02g26160 LOC_Os02g26310 LOC_Os02g26320 LOC_Os02g26420 LOC_Os02g26580 LOC_Os02g26590 LOC_Os02g26730 LOC_Os02g26780 LOC_Os02g26790 LOC_Os02g26814 LOC_Os02g26840 LOC_Os02g26890 LOC_Os02g26910 LOC_Os02g26940
LOC_Os02g27010 LOC_Os02g27080 LOC_Os02g27100 LOC_Os02g27140 LOC_Os02g27160 LOC_Os02g27180 LOC_Os02g27190 LOC_Os02g27250 LOC_Os02g27300 LOC_Os02g27310 LOC_Os02g27340 LOC_Os02g27380 LOC_Os02g27450 LOC_Os02g27480 LOC_Os02g27490 LOC_Os02g27570 LOC_Os02g27580 LOC_Os02g27600 LOC_Os02g27630 LOC_Os02g27720 LOC_Os02g27740 LOC_Os02g27760 LOC_Os02g27769 LOC_Os02g27780 LOC_Os02g27790
LOC_Os02g27800 LOC_Os02g27810 LOC_Os02g27870 LOC_Os02g27880 LOC_Os02g27900 LOC_Os02g27910 LOC_Os02g27920 LOC_Os02g28030 LOC_Os02g28040 LOC_Os02g28100 LOC_Os02g28120 LOC_Os02g28240 LOC_Os02g28400 LOC_Os02g28430 LOC_Os02g28460 LOC_Os02g28465 LOC_Os02g28500 LOC_Os02g28550 LOC_Os02g28590 LOC_Os02g28630 LOC_Os02g28640 LOC_Os02g28680 LOC_Os02g28700 LOC_Os02g28750 LOC_Os02g28810
LOC_Os02g28850 LOC_Os02g28860 LOC_Os02g28930 LOC_Os02g28970 LOC_Os02g29110 LOC_Os02g29120 LOC_Os02g29150 LOC_Os02g29180 LOC_Os02g29210 LOC_Os02g29270 LOC_Os02g29300 LOC_Os02g29340 LOC_Os02g29350 LOC_Os02g29400 LOC_Os02g29480 LOC_Os02g29490 LOC_Os02g29500 LOC_Os02g29510 LOC_Os02g29600 LOC_Os02g29750 LOC_Os02g29800 LOC_Os02g29880 LOC_Os02g29980 LOC_Os02g30050 LOC_Os02g30060
LOC_Os02g30090 LOC_Os02g30100 LOC_Os02g30290 LOC_Os02g30330 LOC_Os02g30340 LOC_Os02g30370 LOC_Os02g30410 LOC_Os02g30430 LOC_Os02g30450 LOC_Os02g30460 LOC_Os02g30480 LOC_Os02g30490 LOC_Os02g30540 LOC_Os02g30550 LOC_Os02g30560 LOC_Os02g30570 LOC_Os02g30590 LOC_Os02g30600 LOC_Os02g30620 LOC_Os02g30624 LOC_Os02g30630 LOC_Os02g30730 LOC_Os02g30750 LOC_Os02g30800 LOC_Os02g30820
LOC_Os02g30830 LOC_Os02g30840 LOC_Os02g30920 LOC_Os02g30930 LOC_Os02g30940 LOC_Os02g30960 LOC_Os02g31020 LOC_Os02g31040 LOC_Os02g31090 LOC_Os02g31100 LOC_Os02g31150 LOC_Os02g31160 LOC_Os02g31270 LOC_Os02g31280 LOC_Os02g31330 LOC_Os02g31830 LOC_Os02g31874 LOC_Os02g31910 LOC_Os02g31922 LOC_Os02g31950 LOC_Os02g31960 LOC_Os02g31990 LOC_Os02g32000 LOC_Os02g32020 LOC_Os02g32040
LOC_Os02g32070 LOC_Os02g32170 LOC_Os02g32180 LOC_Os02g32220 LOC_Os02g32240 LOC_Os02g32270 LOC_Os02g32280 LOC_Os02g32290 LOC_Os02g32300 LOC_Os02g32310 LOC_Os02g32380 LOC_Os02g32390 LOC_Os02g32410 LOC_Os02g32420 LOC_Os02g32430 LOC_Os02g32460 LOC_Os02g32504 LOC_Os02g32520 LOC_Os02g32540 LOC_Os02g32570 LOC_Os02g32630 LOC_Os02g32660 LOC_Os02g32680 LOC_Os02g32730 LOC_Os02g32760
LOC_Os02g32770 LOC_Os02g32814 LOC_Os02g32840 LOC_Os02g32870 LOC_Os02g32900 LOC_Os02g32930 LOC_Os02g32940 LOC_Os02g33000 LOC_Os02g33020 LOC_Os02g33050 LOC_Os02g33070 LOC_Os02g33080 LOC_Os02g33120 LOC_Os02g33140 LOC_Os02g33160 LOC_Os02g33180 LOC_Os02g33230 LOC_Os02g33250 LOC_Os02g33270 LOC_Os02g33290 LOC_Os02g33370 LOC_Os02g33390 LOC_Os02g33420 LOC_Os02g33460 LOC_Os02g33490
LOC_Os02g33510 LOC_Os02g33540 LOC_Os02g33560 LOC_Os02g33570 LOC_Os02g33610 LOC_Os02g33660 LOC_Os02g33680 LOC_Os02g33700 LOC_Os02g33720 LOC_Os02g33750 LOC_Os02g33790 LOC_Os02g33800 LOC_Os02g33850 LOC_Os02g33860 LOC_Os02g33890 LOC_Os02g33920 LOC_Os02g33980 LOC_Os02g33990 LOC_Os02g34030 LOC_Os02g34070 LOC_Os02g34220 LOC_Os02g34240 LOC_Os02g34260 LOC_Os02g34270 LOC_Os02g34290
LOC_Os02g34310 LOC_Os02g34330 LOC_Os02g34350 LOC_Os02g34390 LOC_Os02g34400 LOC_Os02g34490 LOC_Os02g34540 LOC_Os02g34570 LOC_Os02g34590 LOC_Os02g34640 LOC_Os02g34700 LOC_Os02g34730 LOC_Os02g34740 LOC_Os02g34790 LOC_Os02g34870 LOC_Os02g34940 LOC_Os02g34950 LOC_Os02g34960 LOC_Os02g35060 LOC_Os02g35090 LOC_Os02g35100 LOC_Os02g35110 LOC_Os02g35150 LOC_Os02g35160 LOC_Os02g35170
LOC_Os02g35200 LOC_Os02g35220 LOC_Os02g35240 LOC_Os02g35250 LOC_Os02g35260 LOC_Os02g35300 LOC_Os02g35315 LOC_Os02g35320 LOC_Os02g35329 LOC_Os02g35347 LOC_Os02g35365 LOC_Os02g35440 LOC_Os02g35450 LOC_Os02g35470 LOC_Os02g35520 LOC_Os02g35530 LOC_Os02g35590 LOC_Os02g35600 LOC_Os02g35610 LOC_Os02g35620 LOC_Os02g35630 LOC_Os02g35640 LOC_Os02g35650 LOC_Os02g35690 LOC_Os02g35700
LOC_Os02g35720 LOC_Os02g35730 LOC_Os02g35740 LOC_Os02g35750 LOC_Os02g35780 LOC_Os02g35830 LOC_Os02g35840 LOC_Os02g35890 LOC_Os02g35920 LOC_Os02g35950 LOC_Os02g36000 LOC_Os02g36040 LOC_Os02g36050 LOC_Os02g36060 LOC_Os02g36080 LOC_Os02g36130 LOC_Os02g36200 LOC_Os02g36250 LOC_Os02g36290 LOC_Os02g36300 LOC_Os02g36320 LOC_Os02g36340 LOC_Os02g36360 LOC_Os02g36430 LOC_Os02g36440
LOC_Os02g36510 LOC_Os02g36540 LOC_Os02g36650 LOC_Os02g36670 LOC_Os02g36710 LOC_Os02g36749 LOC_Os02g36780 LOC_Os02g36800 LOC_Os02g36820 LOC_Os02g36990 LOC_Os02g37020 LOC_Os02g37030 LOC_Os02g37050 LOC_Os02g37109 LOC_Os02g37150 LOC_Os02g37210 LOC_Os02g37220 LOC_Os02g37250 LOC_Os02g37350 LOC_Os02g37440 LOC_Os02g37450 LOC_Os02g37470 LOC_Os02g37510 LOC_Os02g37590 LOC_Os02g37600
LOC_Os02g37620 LOC_Os02g37730 LOC_Os02g37760 LOC_Os02g37810 LOC_Os02g37856 LOC_Os02g37870 LOC_Os02g37890 LOC_Os02g37900 LOC_Os02g37920 LOC_Os02g37950 LOC_Os02g38010 LOC_Os02g38029 LOC_Os02g38130 LOC_Os02g38340 LOC_Os02g38430 LOC_Os02g38440 LOC_Os02g38460 LOC_Os02g38480 LOC_Os02g38550 LOC_Os02g38650 LOC_Os02g38790 LOC_Os02g38804 LOC_Os02g38830 LOC_Os02g38850 LOC_Os02g38890
LOC_Os02g38920 LOC_Os02g38950 LOC_Os02g38990 LOC_Os02g39040 LOC_Os02g39060 LOC_Os02g39090 LOC_Os02g39155 LOC_Os02g39170 LOC_Os02g39180 LOC_Os02g39210 LOC_Os02g39220 LOC_Os02g39290 LOC_Os02g39300 LOC_Os02g39320 LOC_Os02g39350 LOC_Os02g39380 LOC_Os02g39410 LOC_Os02g39460 LOC_Os02g39470 LOC_Os02g39510 LOC_Os02g39530 LOC_Os02g39540 LOC_Os02g39580 LOC_Os02g39650 LOC_Os02g39700
LOC_Os02g39730 LOC_Os02g39750 LOC_Os02g39810 LOC_Os02g39850 LOC_Os02g39960 LOC_Os02g40080 LOC_Os02g40110 LOC_Os02g40140 LOC_Os02g40220 LOC_Os02g40330 LOC_Os02g40410 LOC_Os02g40420 LOC_Os02g40430 LOC_Os02g40490 LOC_Os02g40500 LOC_Os02g40510 LOC_Os02g40540 LOC_Os02g40550 LOC_Os02g40560 LOC_Os02g40600 LOC_Os02g40630 LOC_Os02g40750 LOC_Os02g40760 LOC_Os02g40830 LOC_Os02g40850
LOC_Os02g40860 LOC_Os02g40870 LOC_Os02g40880 LOC_Os02g40930 LOC_Os02g41480 LOC_Os02g41520 LOC_Os02g41530 LOC_Os02g41540 LOC_Os02g41550 LOC_Os02g41570 LOC_Os02g41590 LOC_Os02g41620 LOC_Os02g41730 LOC_Os02g41780 LOC_Os02g41820 LOC_Os02g41850 LOC_Os02g41880 LOC_Os02g41940 LOC_Os02g42070 LOC_Os02g42090 LOC_Os02g42100 LOC_Os02g42120 LOC_Os02g42134 LOC_Os02g42200 LOC_Os02g42210
LOC_Os02g42280 LOC_Os02g42310 LOC_Os02g42314 LOC_Os02g42330 LOC_Os02g42390 LOC_Os02g42430 LOC_Os02g42470 LOC_Os02g42590 LOC_Os02g42630 LOC_Os02g42700 LOC_Os02g42710 LOC_Os02g42800 LOC_Os02g42850 LOC_Os02g42930 LOC_Os02g43010 LOC_Os02g43020 LOC_Os02g43060 LOC_Os02g43070 LOC_Os02g43130 LOC_Os02g43160 LOC_Os02g43170 LOC_Os02g43210 LOC_Os02g43220 LOC_Os02g43310 LOC_Os02g43320
LOC_Os02g43380 LOC_Os02g43480 LOC_Os02g43490 LOC_Os02g43510 LOC_Os02g43519 LOC_Os02g43570 LOC_Os02g43600 LOC_Os02g43610 LOC_Os02g43810 LOC_Os02g43830 LOC_Os02g43870 LOC_Os02g43920 LOC_Os02g43950 LOC_Os02g43960 LOC_Os02g43980 LOC_Os02g44030 LOC_Os02g44100 LOC_Os02g44124 LOC_Os02g44132 LOC_Os02g44140 LOC_Os02g44180 LOC_Os02g44330 LOC_Os02g44370 LOC_Os02g44450 LOC_Os02g44470
LOC_Os02g44550 LOC_Os02g44570 LOC_Os02g44690 LOC_Os02g44710 LOC_Os02g44730 LOC_Os02g44750 LOC_Os02g44810 LOC_Os02g44830 LOC_Os02g44880 LOC_Os02g44890 LOC_Os02g44900 LOC_Os02g44930 LOC_Os02g45070 LOC_Os02g45090 LOC_Os02g45140 LOC_Os02g45240 LOC_Os02g45490 LOC_Os02g45560 LOC_Os02g45580 LOC_Os02g45600 LOC_Os02g45610 LOC_Os02g45690 LOC_Os02g45800 LOC_Os02g45810 LOC_Os02g45860
LOC_Os02g45920 LOC_Os02g45940 LOC_Os02g45950 LOC_Os02g45990 LOC_Os02g46030 LOC_Os02g46120 LOC_Os02g46130 LOC_Os02g46170 LOC_Os02g46200 LOC_Os02g46300 LOC_Os02g46320 LOC_Os02g46340 LOC_Os02g46350 LOC_Os02g46370 LOC_Os02g46400 LOC_Os02g46440 LOC_Os02g46540 LOC_Os02g46710 LOC_Os02g46720 LOC_Os02g46760 LOC_Os02g46820 LOC_Os02g46890 LOC_Os02g46956 LOC_Os02g46980 LOC_Os02g46990
LOC_Os02g47010 LOC_Os02g47030 LOC_Os02g47040 LOC_Os02g47070 LOC_Os02g47120 LOC_Os02g47140 LOC_Os02g47190 LOC_Os02g47200 LOC_Os02g47260 LOC_Os02g47330 LOC_Os02g47390 LOC_Os02g47430 LOC_Os02g47440 LOC_Os02g47570 LOC_Os02g47580 LOC_Os02g47590 LOC_Os02g47620 LOC_Os02g47650 LOC_Os02g47730 LOC_Os02g47744 LOC_Os02g47790 LOC_Os02g47830 LOC_Os02g47890 LOC_Os02g47910 LOC_Os02g47930
LOC_Os02g47960 LOC_Os02g48060 LOC_Os02g48094 LOC_Os02g48122 LOC_Os02g48130 LOC_Os02g48160 LOC_Os02g48200 LOC_Os02g48220 LOC_Os02g48280 LOC_Os02g48360 LOC_Os02g48410 LOC_Os02g48470 LOC_Os02g48510 LOC_Os02g48530 LOC_Os02g48650 LOC_Os02g48660 LOC_Os02g48670 LOC_Os02g48680 LOC_Os02g48690 LOC_Os02g48720 LOC_Os02g48750 LOC_Os02g48860 LOC_Os02g48880 LOC_Os02g48920 LOC_Os02g48950
LOC_Os02g49030 LOC_Os02g49080 LOC_Os02g49110 LOC_Os02g49130 LOC_Os02g49150 LOC_Os02g49180 LOC_Os02g49190 LOC_Os02g49250 LOC_Os02g49280 LOC_Os02g49326 LOC_Os02g49332 LOC_Os02g49350 LOC_Os02g49360 LOC_Os02g49380 LOC_Os02g49420 LOC_Os02g49460 LOC_Os02g49470 LOC_Os02g49500 LOC_Os02g49610 LOC_Os02g49620 LOC_Os02g49630 LOC_Os02g49650 LOC_Os02g49680 LOC_Os02g49780 LOC_Os02g49790
LOC_Os02g49810 LOC_Os02g49830 LOC_Os02g49890 LOC_Os02g49950 LOC_Os02g49960 LOC_Os02g49992 LOC_Os02g50000 LOC_Os02g50040 LOC_Os02g50070 LOC_Os02g50080 LOC_Os02g50120 LOC_Os02g50150 LOC_Os02g50210 LOC_Os02g50270 LOC_Os02g50290 LOC_Os02g50300 LOC_Os02g50360 LOC_Os02g50370 LOC_Os02g50372 LOC_Os02g50420 LOC_Os02g50460 LOC_Os02g50470 LOC_Os02g50480 LOC_Os02g50500 LOC_Os02g50520
LOC_Os02g50570 LOC_Os02g50600 LOC_Os02g50610 LOC_Os02g50620 LOC_Os02g50630 LOC_Os02g50650 LOC_Os02g50670 LOC_Os02g50720 LOC_Os02g50810 LOC_Os02g50840 LOC_Os02g50940 LOC_Os02g51040 LOC_Os02g51050 LOC_Os02g51100 LOC_Os02g51130 LOC_Os02g51140 LOC_Os02g51160 LOC_Os02g51190 LOC_Os02g51210 LOC_Os02g51230 LOC_Os02g51350 LOC_Os02g51360 LOC_Os02g51400 LOC_Os02g51410 LOC_Os02g51430
LOC_Os02g51510 LOC_Os02g51540 LOC_Os02g51580 LOC_Os02g51650 LOC_Os02g51660 LOC_Os02g51680 LOC_Os02g51700 LOC_Os02g51730 LOC_Os02g51780 LOC_Os02g51790 LOC_Os02g51830 LOC_Os02g51840 LOC_Os02g51850 LOC_Os02g51950 LOC_Os02g51990 LOC_Os02g52030 LOC_Os02g52070 LOC_Os02g52080 LOC_Os02g52150 LOC_Os02g52330 LOC_Os02g52380 LOC_Os02g52480 LOC_Os02g52580 LOC_Os02g52610 LOC_Os02g52620
LOC_Os02g52770 LOC_Os02g52840 LOC_Os02g52860 LOC_Os02g52880 LOC_Os02g52900 LOC_Os02g52934 LOC_Os02g52940 LOC_Os02g52980 LOC_Os02g52990 LOC_Os02g53169 LOC_Os02g53230 LOC_Os02g53270 LOC_Os02g53280 LOC_Os02g53310 LOC_Os02g53340 LOC_Os02g53380 LOC_Os02g53400 LOC_Os02g53420 LOC_Os02g53430 LOC_Os02g53470 LOC_Os02g53620 LOC_Os02g53640 LOC_Os02g53670 LOC_Os02g53680 LOC_Os02g53850
LOC_Os02g53880 LOC_Os02g53950 LOC_Os02g53960 LOC_Os02g54020 LOC_Os02g54040 LOC_Os02g54120 LOC_Os02g54200 LOC_Os02g54254 LOC_Os02g54290 LOC_Os02g54330 LOC_Os02g54410 LOC_Os02g54440 LOC_Os02g54470 LOC_Os02g54510 LOC_Os02g54520 LOC_Os02g54570 LOC_Os02g54580 LOC_Os02g54690 LOC_Os02g54700 LOC_Os02g54710 LOC_Os02g54720 LOC_Os02g54750 LOC_Os02g54770 LOC_Os02g54820 LOC_Os02g54910
LOC_Os02g55040 LOC_Os02g55070 LOC_Os02g55090 LOC_Os02g55110 LOC_Os02g55120 LOC_Os02g55140 LOC_Os02g55200 LOC_Os02g55250 LOC_Os02g55260 LOC_Os02g55270 LOC_Os02g55310 LOC_Os02g55330 LOC_Os02g55380 LOC_Os02g55400 LOC_Os02g55440 LOC_Os02g55470 LOC_Os02g55530 LOC_Os02g55570 LOC_Os02g55630 LOC_Os02g55689 LOC_Os02g55710 LOC_Os02g55720 LOC_Os02g55770 LOC_Os02g55880 LOC_Os02g55940
LOC_Os02g55950 LOC_Os02g56010 LOC_Os02g56014 LOC_Os02g56020 LOC_Os02g56080 LOC_Os02g56110 LOC_Os02g56130 LOC_Os02g56140 LOC_Os02g56160 LOC_Os02g56170 LOC_Os02g56190 LOC_Os02g56210 LOC_Os02g56219 LOC_Os02g56260 LOC_Os02g56320 LOC_Os02g56360 LOC_Os02g56480 LOC_Os02g56530 LOC_Os02g56540 LOC_Os02g56565 LOC_Os02g56590 LOC_Os02g56600 LOC_Os02g56690 LOC_Os02g56710 LOC_Os02g56730
LOC_Os02g56740 LOC_Os02g56760 LOC_Os02g56820 LOC_Os02g56890 LOC_Os02g56910 LOC_Os02g56930 LOC_Os02g56950 LOC_Os02g56960 LOC_Os02g56970 LOC_Os02g56980 LOC_Os02g56990 LOC_Os02g57000 LOC_Os02g57010 LOC_Os02g57030 LOC_Os02g57050 LOC_Os02g57090 LOC_Os02g57100 LOC_Os02g57140 LOC_Os02g57170 LOC_Os02g57180 LOC_Os02g57210 LOC_Os02g57220 LOC_Os02g57240 LOC_Os02g57270 LOC_Os02g57330
LOC_Os02g57340 LOC_Os02g57360 LOC_Os02g57370 LOC_Os02g57380 LOC_Os02g57390 LOC_Os02g57430 LOC_Os02g57440 LOC_Os02g57460 LOC_Os02g57470 LOC_Os02g57500 LOC_Os02g57510 LOC_Os02g57570 LOC_Os02g57590 LOC_Os02g57640 LOC_Os02g57670 LOC_Os02g57780 LOC_Os02g57850 LOC_Os02g57854 LOC_Os02g57870 LOC_Os02g57910 LOC_Os02g57924 LOC_Os02g57940 LOC_Os02g57980 LOC_Os02g57990 LOC_Os02g58010
LOC_Os02g58060 LOC_Os02g58070 LOC_Os02g58090 LOC_Os02g58210 LOC_Os02g58220 LOC_Os02g58270 LOC_Os02g58280 LOC_Os02g58290 LOC_Os02g58330 LOC_Os02g58340 LOC_Os02g58410 LOC_Os02g58460 LOC_Os02g58500 LOC_Os02g58510 LOC_Os02g58530 LOC_Os02g58590 LOC_Os02g58610 LOC_Os02g58670 LOC_Os02g58700 LOC_Os02g58750 LOC_Os02g58760 LOC_Os02g58770 LOC_Os02g58800 LOC_Os03g01050 LOC_Os03g01100
LOC_Os03g01140 LOC_Os03g01170 LOC_Os03g01222 LOC_Os03g01330 LOC_Os03g01340 LOC_Os03g01360 LOC_Os03g01390 LOC_Os03g01420 LOC_Os03g01430 LOC_Os03g01500 LOC_Os03g01530 LOC_Os03g01540 LOC_Os03g01570 LOC_Os03g01590 LOC_Os03g01620 LOC_Os03g01750 LOC_Os03g01770 LOC_Os03g01780 LOC_Os03g01790 LOC_Os03g01830 LOC_Os03g01840 LOC_Os03g01850 LOC_Os03g01900 LOC_Os03g01910 LOC_Os03g01960
LOC_Os03g01970 LOC_Os03g02010 LOC_Os03g02030 LOC_Os03g02050 LOC_Os03g02060 LOC_Os03g02080 LOC_Os03g02090 LOC_Os03g02150 LOC_Os03g02200 LOC_Os03g02230 LOC_Os03g02260 LOC_Os03g02280 LOC_Os03g02300 LOC_Os03g02310 LOC_Os03g02390 LOC_Os03g02400 LOC_Os03g02410 LOC_Os03g02430 LOC_Os03g02450 LOC_Os03g02480 LOC_Os03g02500 LOC_Os03g02514 LOC_Os03g02540 LOC_Os03g02544 LOC_Os03g02590
LOC_Os03g02600 LOC_Os03g02620 LOC_Os03g02720 LOC_Os03g02730 LOC_Os03g02790 LOC_Os03g02874 LOC_Os03g02890 LOC_Os03g02970 LOC_Os03g02980 LOC_Os03g03060 LOC_Os03g03110 LOC_Os03g03130 LOC_Os03g03180 LOC_Os03g03210 LOC_Os03g03240 LOC_Os03g03280 LOC_Os03g03390 LOC_Os03g03420 LOC_Os03g03470 LOC_Os03g03520 LOC_Os03g03530 LOC_Os03g03610 LOC_Os03g03680 LOC_Os03g03710 LOC_Os03g03750
LOC_Os03g03820 LOC_Os03g03870 LOC_Os03g03880 LOC_Os03g03890 LOC_Os03g03920 LOC_Os03g03930 LOC_Os03g03949 LOC_Os03g04010 LOC_Os03g04030 LOC_Os03g04140 LOC_Os03g04150 LOC_Os03g04169 LOC_Os03g04195 LOC_Os03g04230 LOC_Os03g04260 LOC_Os03g04330 LOC_Os03g04350 LOC_Os03g04390 LOC_Os03g04560 LOC_Os03g04580 LOC_Os03g04720 LOC_Os03g04750 LOC_Os03g04780 LOC_Os03g04790 LOC_Os03g04820

Regulon: LOC_Os01g66590 targets
